Organism: Trifolium pratense
Source: MapMan bin assignment (PLAZA 5.0)

Genes assigned to this bin (1):
- TPR.G9397

MapMan bin: Multi-process regulation > Rop-GTPase regulatory system > RopGEF guanine nucleotide exchange factor activities > exchange factor (DHR2)
Identifier: 27.4.3.2
Parent bin: Multi-process regulation > Rop-GTPase regulatory system > RopGEF guanine nucleotide exchange factor activities
